Organism: Metapseudomonas lalkuanensis. Proteins placed by automatic annotation (unreviewed entries).

Sub-pathway: (S)-malate from isocitrate
Step 2 of 2: malate synthase (EC 2.3.3.9). Genes: glcB (FXN65_02235, A0A5J6QF30)
  glyoxylate + acetyl-CoA + H2O = (S)-malate + CoA + H(+) [RHEA:18181]

Pathway: glyoxylate cycle (carbohydrate metabolism) in Metapseudomonas lalkuanensis.
